MapMan bin: Cell cycle organisation > DNA replication > elongation > DNA polymerase alpha complex
Species: Aquilegia oxysepala
Database: MapMan bin assignment (PLAZA 5.0)
Identifier: 13.2.3.1
Parent bin: Cell cycle organisation > DNA replication > elongation
Child terms with annotated genes: Cell cycle organisation > DNA replication > elongation > DNA polymerase alpha complex > catalytic component POLA1 (1); Cell cycle organisation > DNA replication > elongation > DNA polymerase alpha complex > replication fork tethering component POLA2 (1); Cell cycle organisation > DNA replication > elongation > DNA polymerase alpha complex > primase component POLA3 (2); Cell cycle organisation > DNA replication > elongation > DNA polymerase alpha complex > primase component POLA4 (2)

Cell cycle organisation > DNA replication > elongation > DNA polymerase alpha complex > catalytic component POLA1 (1):
Aqoxy7G02851

Cell cycle organisation > DNA replication > elongation > DNA polymerase alpha complex > replication fork tethering component POLA2 (1):
Aqoxy5G03525

Cell cycle organisation > DNA replication > elongation > DNA polymerase alpha complex > primase component POLA3 (2):
Aqoxy5G03309, Aqoxy7G01339

Cell cycle organisation > DNA replication > elongation > DNA polymerase alpha complex > primase component POLA4 (2):
Aqoxy1G01152, Aqoxy5G04196
